Organism: Planktothrix rubescens CCAP 1459/22. Proteins placed by automatic annotation (unreviewed entries).

Other members. Genes: treZ (PLAN_41174, A0A6J7ZQA6)

Pathway: trehalose biosynthesis (glycan biosynthesis) in Planktothrix rubescens CCAP 1459/22.
